Protein translocation > endoplasmic reticulum > co-translational insertion system > accessory component TPR7
Marchantia polymorpha, MapMan bin assignment (PLAZA 5.0)

Identifier: 23.3.1.6
Parent bin: Protein translocation > endoplasmic reticulum > co-translational insertion system

Genes assigned to this bin (1):
- Mapoly0077s0006
